Pentose phosphate pathway in Campylobacter curvus 525.92

Class: Carbohydrate degradation. Proteins placed by automatic annotation (unreviewed entries).

Sub-pathway: D-glyceraldehyde 3-phosphate and beta-D-fructose 6-phosphate from D-ribose 5-phosphate and D-xylulose 5-phosphate (non-oxidative stage)
Step 2 of 3: transaldolase (EC 2.2.1.2). Genes: tal (CCV52592_1660, A7H091)
  D-sedoheptulose 7-phosphate + D-glyceraldehyde 3-phosphate = D-erythrose 4-phosphate + beta-D-fructose 6-phosphate [RHEA:17053]
